Vitamin B12 metabolism in Salmonella enterica subsp enterica serovar Typhimurium ATCC 14028
Subsystem of AGORA2 Salmonella enterica subsp enterica serovar Typhimurium ATCC 14028, a genome-scale metabolic model of Salmonella enterica subsp enterica serovar Typhimurium ATCC 14028, version 2.01. It holds 30 reactions and 16 genes.

1. Cobinamide adenyltransferase, EC 2.5.1.17
   ATP + Cobinamide + H+ ⇌ Adenosyl cobinamide + triphosphate(5-)  (cytosol)
   Genes: Salmonella_enterica_subsp_enterica_serovar_Typhimurium_ATCC_14028.fna.RAST.CDS.1813

2. Adenosyl cobinamide kinase, EC 2.7.1.156
   Adenosyl cobinamide + ATP → Adenosyl cobinamide phosphate + ADP + H+  (cytosol)
   Genes: Salmonella_enterica_subsp_enterica_serovar_Typhimurium_ATCC_14028.fna.RAST.CDS.2190

3. Adenosyl cobinamide phosphate guanyltransferase, EC 2.7.1.156
   Adenosyl cobinamide phosphate + GTP + H+ → Adenosine-GDP-cobinamide + Diphosphate  (cytosol)
   Genes: Salmonella_enterica_subsp_enterica_serovar_Typhimurium_ATCC_14028.fna.RAST.CDS.2190

4. Adenosylcobalamin 5-phosphate synthase, EC 3.1.3.73
   Adenosine-GDP-cobinamide + N1-(alpha-D-ribosyl)-5,6-dimethylbenzimidazole → Adenosylcobalamin + GMP + H+  (cytosol)
   Genes: Salmonella_enterica_subsp_enterica_serovar_Typhimurium_ATCC_14028.fna.RAST.CDS.2189

5. Adenosyl cobinamide kinase (GTP), EC 2.7.1.156
   Adenosyl cobinamide + GTP → Adenosyl cobinamide phosphate + GDP + H+  (cytosol)
   Genes: Salmonella_enterica_subsp_enterica_serovar_Typhimurium_ATCC_14028.fna.RAST.CDS.2190

6. NADH cobIIalamin oxidoreductase, EC 1.16.1.4
   2 Cob(I)alamin + H+ + NAD+ ⇌ 2 Cob(II)alamin + NADH  (cytosol)
   Genes: Salmonella_enterica_subsp_enterica_serovar_Typhimurium_ATCC_14028.fna.RAST.CDS.2225

7. precorrin-8X methylmutase, EC 5.4.1.2
   cobalt-precorrin 8 ⇌ Cobyrinate  (cytosol)
   Genes: Salmonella_enterica_subsp_enterica_serovar_Typhimurium_ATCC_14028.fna.RAST.CDS.2205

8. Oxygen Independent coproporphyrinogen-III oxidase, EC 1.3.99.22
   2 S-Adenosyl-L-methionine + Coproporphyrinogen III → 2 CO2 + 2 5-Deoxyadenosine + 2 L-methionine + Protoporphyrinogen IX  (cytosol)
   Genes: Salmonella_enterica_subsp_enterica_serovar_Typhimurium_ATCC_14028.fna.RAST.CDS.4733

9. protoporphyrinogen oxidase (anaerobic), EC 1.3.3.4
   3 Fumarate + Protoporphyrinogen IX → Protoporphyrin + 3 Succinate  (cytosol)
   Genes: Salmonella_enterica_subsp_enterica_serovar_Typhimurium_ATCC_14028.fna.RAST.CDS.4745

10. cob(II)yrinic acid a,c-diamide reductase, EC 1.16.8.1
   2 Cob(II)yrinate a,c diamide + NADH → 2 Cob(I)yrinate a,c diamide + H+ + NAD+  (cytosol)

11. cob(I)yrinic acid a,c-diamide adenosyltransferase, EC 2.5.1.17
   ATP + Cob(I)yrinate a,c diamide + H+ → Adenosyl cobyrinate diamide + triphosphate(5-)  (cytosol)
   Genes: Salmonella_enterica_subsp_enterica_serovar_Typhimurium_ATCC_14028.fna.RAST.CDS.1813

12. adenosylcobyric acid synthase (glutamine-hydrolysing), EC 6.3.5.10
   Adenosyl cobyrinate diamide + 4 ATP + 4 L-glutamine + 4 H2O → adenosyl-cobyric acid + 4 ADP + 4 L-glutamate + 4 H+ + 4 phosphate  (cytosol)
   Genes: Salmonella_enterica_subsp_enterica_serovar_Typhimurium_ATCC_14028.fna.RAST.CDS.2191

13. adenosylcobinamide-phosphate synthase, EC 6.3.1.10
   adenosyl-cobyric acid + 1-Aminopropan-2-ol + ATP → Adenosyl cobinamide + ADP + H+ + phosphate  (cytosol)
   Genes: Salmonella_enterica_subsp_enterica_serovar_Typhimurium_ATCC_14028.fna.RAST.CDS.2206

14. adenosylcobinamide-phosphate synthase, EC 6.3.1.10
   adenosyl-cobyric acid + D-1-Aminopropan-2-ol O-phosphate + ATP → Adenosyl cobinamide phosphate + ADP + H+ + phosphate  (cytosol)
   Genes: Salmonella_enterica_subsp_enterica_serovar_Typhimurium_ATCC_14028.fna.RAST.CDS.2206

15. L threonine kinase, EC 2.7.1.177
   ATP + L-threonine → ADP + H+ + L-Threonine O-3-phosphate  (cytosol)

16. threonine-phosphate decarboxylase, EC 4.1.1.81
   H+ + L-Threonine O-3-phosphate → D-1-Aminopropan-2-ol O-phosphate + CO2  (cytosol)
   Genes: Salmonella_enterica_subsp_enterica_serovar_Typhimurium_ATCC_14028.fna.RAST.CDS.3431

17. precorrin-3B C17-methyltransferase, EC 2.1.1.131
   S-Adenosyl-L-methionine + Precorrin 3B → S-Adenosyl-L-homocysteine + 3 H+ + Precorrin 4  (cytosol)
   Genes: Salmonella_enterica_subsp_enterica_serovar_Typhimurium_ATCC_14028.fna.RAST.CDS.2199

18. S adenosyl L methionine precorrin 1 C methyltransferase
   S-Adenosyl-L-methionine + Precorrin 1 ⇌ S-Adenosyl-L-homocysteine + dihydrosirohydrochlorin  (cytosol)
   Genes: Salmonella_enterica_subsp_enterica_serovar_Typhimurium_ATCC_14028.fna.RAST.CDS.393

19. S adenosyl L methionine uroporphyrinogen III C methyltransferase
   S-Adenosyl-L-methionine + Uroporphyrinogen III ⇌ S-Adenosyl-L-homocysteine + H+ + Precorrin 1  (cytosol)
   Genes: Salmonella_enterica_subsp_enterica_serovar_Typhimurium_ATCC_14028.fna.RAST.CDS.393

20. precorrin-2 C20-methyltransferase, EC 2.1.1.130
   S-Adenosyl-L-methionine + dihydrosirohydrochlorin → S-Adenosyl-L-homocysteine + H+ + Precorrin 3 A  (cytosol)
   Genes: Salmonella_enterica_subsp_enterica_serovar_Typhimurium_ATCC_14028.fna.RAST.CDS.2196

21. sirohydrochlorin dehydrogenase (NAD), EC 1.3.1.76, 2.1.1.107
   dihydrosirohydrochlorin + NAD+ → H+ + NADH + sirohydrochlorin  (cytosol)

22. sirohydrochlorin cobaltochelatase, irreversible, EC 4.99.1.3
   Co2+ + sirohydrochlorin → cobalt-precorrin 2 + H+  (cytosol)
   Genes: Salmonella_enterica_subsp_enterica_serovar_Typhimurium_ATCC_14028.fna.RAST.CDS.2197

23. precorrin-2 C20-methyltransferase, EC 2.1.1.130
   S-Adenosyl-L-methionine + cobalt-precorrin 2 → S-Adenosyl-L-homocysteine + cobalt-precorrin 3 + H+  (cytosol)
   Genes: Salmonella_enterica_subsp_enterica_serovar_Typhimurium_ATCC_14028.fna.RAST.CDS.2196

24. precorrin-3B C17-methyltransferase, EC 2.1.1.131
   S-Adenosyl-L-methionine + cobalt-precorrin 3 → S-Adenosyl-L-homocysteine + cobalt-precorrin 4  (cytosol)
   Genes: Salmonella_enterica_subsp_enterica_serovar_Typhimurium_ATCC_14028.fna.RAST.CDS.2199

25. precorrin-4 C11-methyltransferase, EC 2.1.1.133
   S-Adenosyl-L-methionine + cobalt-precorrin 4 → S-Adenosyl-L-homocysteine + cobalt-precorrin 5 + H+  (cytosol)
   Genes: Salmonella_enterica_subsp_enterica_serovar_Typhimurium_ATCC_14028.fna.RAST.CDS.2201

26. precorrin-5 C1-methyltransferase, EC 2.1.1.-
   S-Adenosyl-L-methionine + cobalt-precorrin 5 + H2O → Acetaldehyde + S-Adenosyl-L-homocysteine + cobalt-precorrin 6 + H+  (cytosol)

27. sirohydrochlorin ferrochelatase, EC 2.1.1.107, 1.3.1.76, 4.99.1.4
   Fe2+ + sirohydrochlorin → 3 H+ + Siroheme  (cytosol)
   Genes: Salmonella_enterica_subsp_enterica_serovar_Typhimurium_ATCC_14028.fna.RAST.CDS.2197 or Salmonella_enterica_subsp_enterica_serovar_Typhimurium_ATCC_14028.fna.RAST.CDS.393

28. precorrin-4 C11-methyltransferase, EC 2.1.1.133
   S-Adenosyl-L-methionine + Precorrin 4 → S-Adenosyl-L-homocysteine + H+ + Precorrin 5  (cytosol)
   Genes: Salmonella_enterica_subsp_enterica_serovar_Typhimurium_ATCC_14028.fna.RAST.CDS.2201

29. precorrin-8X methylmutase, EC 5.4.1.2
   H+ + Precorrin 8 → Hydrogenobyrinate  (cytosol)
   Genes: Salmonella_enterica_subsp_enterica_serovar_Typhimurium_ATCC_14028.fna.RAST.CDS.2205

30. alpha-ribazole 5-phosphate phosphatase, EC 3.1.3.-
   N1-(5-Phospho-alpha-D-ribosyl)-5,6-dimethylbenzimidazole + H2O → phosphate + N1-(alpha-D-ribosyl)-5,6-dimethylbenzimidazole  (cytosol)
   Genes: Salmonella_enterica_subsp_enterica_serovar_Typhimurium_ATCC_14028.fna.RAST.CDS.3432

Genes: Salmonella_enterica_subsp_enterica_serovar_Typhimurium_ATCC_14028.fna.RAST.CDS.2190, Salmonella_enterica_subsp_enterica_serovar_Typhimurium_ATCC_14028.fna.RAST.CDS.2206, Salmonella_enterica_subsp_enterica_serovar_Typhimurium_ATCC_14028.fna.RAST.CDS.2191, Salmonella_enterica_subsp_enterica_serovar_Typhimurium_ATCC_14028.fna.RAST.CDS.2189, Salmonella_enterica_subsp_enterica_serovar_Typhimurium_ATCC_14028.fna.RAST.CDS.1813, Salmonella_enterica_subsp_enterica_serovar_Typhimurium_ATCC_14028.fna.RAST.CDS.2225, Salmonella_enterica_subsp_enterica_serovar_Typhimurium_ATCC_14028.fna.RAST.CDS.2196, Salmonella_enterica_subsp_enterica_serovar_Typhimurium_ATCC_14028.fna.RAST.CDS.2199, Salmonella_enterica_subsp_enterica_serovar_Typhimurium_ATCC_14028.fna.RAST.CDS.2201, Salmonella_enterica_subsp_enterica_serovar_Typhimurium_ATCC_14028.fna.RAST.CDS.2205, Salmonella_enterica_subsp_enterica_serovar_Typhimurium_ATCC_14028.fna.RAST.CDS.4733, Salmonella_enterica_subsp_enterica_serovar_Typhimurium_ATCC_14028.fna.RAST.CDS.393, Salmonella_enterica_subsp_enterica_serovar_Typhimurium_ATCC_14028.fna.RAST.CDS.4745, Salmonella_enterica_subsp_enterica_serovar_Typhimurium_ATCC_14028.fna.RAST.CDS.3432, Salmonella_enterica_subsp_enterica_serovar_Typhimurium_ATCC_14028.fna.RAST.CDS.2197, Salmonella_enterica_subsp_enterica_serovar_Typhimurium_ATCC_14028.fna.RAST.CDS.3431